A/V-type ATP synthase in Candidatus Nitrosymbiomonas proteolyticus

Genome GCA_017347465.1 (Other_Bacteria); 1 of 8 orthologous groups present.

- NtpH, Archaeal/vacuolar-type H+-ATPase subunit H (COG2811; EC 7.1.2.2): NPRO_13010 (BBO23706.1, 189 aa)
Not found in this genome: NtpA (COG1155), NtpB (COG1156), NtpI (COG1269), NtpE (COG1390), NtpD (COG1394), NtpF (COG1436), NtpC (COG1527)
